Target: Ccdc184
Organism: Mus musculus (translated from human by orthology)
Identifier: Q8BMK5
Protein name: Coiled-coil domain-containing protein 184

Regulation collected from pathway and interaction resources:
1. Binding partners, no direction known: Gpank1 [HuRI, IntAct; PMID 25416956, 32296183]; Pbld1 [HuRI, IntAct; PMID 25416956, 32296183]; Pin1 [HuRI, IntAct; PMID 25416956, 32296183]; Pin1rt1 [HuRI, IntAct; PMID 25416956, 32296183]; Rpl9 [HuRI, IntAct; PMID 25416956, 32296183]; Rpl9-ps6 [HuRI, IntAct; PMID 25416956, 32296183]; Stx11 [HuRI, IntAct; PMID 25416956, 32296183]; Traf5 [HuRI, IntAct; PMID 25416956, 32296183]